sesamin biosynthesis

Organism: Zea mays NC358
Source: MaizeGDB_E2P2_NC358 E2P2 pathway table (computationally predicted pathway/genome database)

Reactions in order:
1. 4 coniferyl alcohol + dioxygen => 4 coniferyl alcohol radical + 2 H2O (EC 1.10.3.2; RXN-17351)
   enzyme: laccase, encoded by Zm00037ab012550, Zm00037ab014250, Zm00037ab114220, Zm00037ab115300, Zm00037ab127710, Zm00037ab148600, Zm00037ab148610, Zm00037ab149000, Zm00037ab149040, Zm00037ab149060, Zm00037ab150040, Zm00037ab165890, Zm00037ab166880, Zm00037ab169780, Zm00037ab196180, Zm00037ab197010, Zm00037ab257910, Zm00037ab294120, Zm00037ab302420, Zm00037ab315260, Zm00037ab371670, Zm00037ab372400, Zm00037ab412880, Zm00037ab420510, Zm00037ab433850, Zm00037ab436310
2. 2 coniferyl alcohol + hydrogen peroxide => 2 coniferyl alcohol radical + 2 H2O (EC 1.11.1.7; RXN-17352)
   enzyme: peroxidase, encoded by Zm00037ab001550, Zm00037ab004390, Zm00037ab010160, Zm00037ab010170, Zm00037ab010180, Zm00037ab010370, Zm00037ab018210, Zm00037ab018220, Zm00037ab018230, Zm00037ab018250, Zm00037ab018260, Zm00037ab018280, Zm00037ab018290, Zm00037ab020810, Zm00037ab022030, Zm00037ab024010, Zm00037ab025600, Zm00037ab036660, Zm00037ab043380, Zm00037ab043390, Zm00037ab047350, Zm00037ab058360, Zm00037ab058380, Zm00037ab067940, Zm00037ab068430, Zm00037ab076390, Zm00037ab076410, Zm00037ab076420, Zm00037ab076430, Zm00037ab076440, Zm00037ab076450, Zm00037ab080750, Zm00037ab083550, Zm00037ab089500, Zm00037ab095720, Zm00037ab102490, Zm00037ab109790, Zm00037ab109800, Zm00037ab109810, Zm00037ab111240, Zm00037ab111250, Zm00037ab118110, Zm00037ab128710, Zm00037ab129010, Zm00037ab130270, Zm00037ab130290, Zm00037ab130310, Zm00037ab131380, Zm00037ab131400, Zm00037ab139320, Zm00037ab140890, Zm00037ab140900, Zm00037ab151900, Zm00037ab158340, Zm00037ab169590, Zm00037ab181940, Zm00037ab196640, Zm00037ab197100, Zm00037ab197110, Zm00037ab207010, Zm00037ab209780, Zm00037ab216640, Zm00037ab224750, Zm00037ab226590, Zm00037ab227490, Zm00037ab228590, Zm00037ab228610, Zm00037ab228620, Zm00037ab228640, Zm00037ab241620, Zm00037ab241630, Zm00037ab241680, Zm00037ab241690, Zm00037ab243730, Zm00037ab254240, Zm00037ab257160, Zm00037ab264000, Zm00037ab269160, Zm00037ab280520, Zm00037ab285120, Zm00037ab285540, Zm00037ab286170, Zm00037ab286580, Zm00037ab286600, Zm00037ab296230, Zm00037ab296240, Zm00037ab302570, Zm00037ab302580, Zm00037ab302590, Zm00037ab302600, Zm00037ab309400, Zm00037ab319840, Zm00037ab319930, Zm00037ab326210, Zm00037ab330130, Zm00037ab333040, Zm00037ab333050, Zm00037ab333060, Zm00037ab333080, Zm00037ab333090, Zm00037ab334570, Zm00037ab334580, Zm00037ab334590, Zm00037ab334610, Zm00037ab336300, Zm00037ab337140, Zm00037ab337450, Zm00037ab337460, Zm00037ab342130, Zm00037ab344320, Zm00037ab344330, Zm00037ab345960, Zm00037ab349500, Zm00037ab351660, Zm00037ab353050, Zm00037ab354630, Zm00037ab358970, Zm00037ab358990, Zm00037ab385320, Zm00037ab385330, Zm00037ab386510, Zm00037ab387510, Zm00037ab387530, Zm00037ab387540, Zm00037ab394240, Zm00037ab394260, Zm00037ab397000, Zm00037ab398510, Zm00037ab402850, Zm00037ab406810, Zm00037ab415010, Zm00037ab416500, Zm00037ab421760, Zm00037ab421770, Zm00037ab421780, Zm00037ab421820, Zm00037ab421830, Zm00037ab421880, Zm00037ab421890, Zm00037ab421900, Zm00037ab421910, Zm00037ab421920, Zm00037ab427130, Zm00037ab430640, Zm00037ab436060, Zm00037ab439500, Zm00037ab446330, Zm00037ab446340
3. 2 coniferyl alcohol radical => (+)-pinoresinol (EC 1.10.3.-; RXN-8677)
   no enzyme is linked to this step in the database
   follows step 1
4. H+ + (+)-pinoresinol + NADPH + dioxygen => (+)-piperitol + NADP+ + 2 H2O (EC 1.14.13; RXN-8695)
   no enzyme is linked to this step in the database
5. H+ + (+)-piperitol + NADPH + dioxygen => (+)-sesamin + NADP+ + 2 H2O (EC 1.14.13; RXN-8696)
   no enzyme is linked to this step in the database
6. 2 (+)-sesamin + dioxygen => 2 (+)-sesamolin (EC 1; RXN-8705)
   no enzyme is linked to this step in the database
7. 2 (+)-piperitol + dioxygen => 2 (+)-sesamolinol (EC 1; RXN-8703)
   no enzyme is linked to this step in the database
   follows step 4
8. 2 (+)-sesamolinol + dioxygen => 2 (+)-sesamolin + 2 H2O (EC 1; RXN-8704)
   no enzyme is linked to this step in the database

Genes (174): Zm00037ab012550, Zm00037ab014250, Zm00037ab114220, Zm00037ab115300, Zm00037ab127710, Zm00037ab148600, Zm00037ab148610, Zm00037ab149000, Zm00037ab149040, Zm00037ab149060, Zm00037ab150040, Zm00037ab165890, Zm00037ab166880, Zm00037ab169780, Zm00037ab196180, Zm00037ab197010, Zm00037ab257910, Zm00037ab294120, Zm00037ab302420, Zm00037ab315260, Zm00037ab371670, Zm00037ab372400, Zm00037ab412880, Zm00037ab420510, Zm00037ab433850, Zm00037ab436310, Zm00037ab001550, Zm00037ab004390, Zm00037ab010160, Zm00037ab010170, Zm00037ab010180, Zm00037ab010370, Zm00037ab018210, Zm00037ab018220, Zm00037ab018230, Zm00037ab018250, Zm00037ab018260, Zm00037ab018280, Zm00037ab018290, Zm00037ab020810, Zm00037ab022030, Zm00037ab024010, Zm00037ab025600, Zm00037ab036660, Zm00037ab043380, Zm00037ab043390, Zm00037ab047350, Zm00037ab058360, Zm00037ab058380, Zm00037ab067940, Zm00037ab068430, Zm00037ab076390, Zm00037ab076410, Zm00037ab076420, Zm00037ab076430, Zm00037ab076440, Zm00037ab076450, Zm00037ab080750, Zm00037ab083550, Zm00037ab089500, Zm00037ab095720, Zm00037ab102490, Zm00037ab109790, Zm00037ab109800, Zm00037ab109810, Zm00037ab111240, Zm00037ab111250, Zm00037ab118110, Zm00037ab128710, Zm00037ab129010, Zm00037ab130270, Zm00037ab130290, Zm00037ab130310, Zm00037ab131380, Zm00037ab131400, Zm00037ab139320, Zm00037ab140890, Zm00037ab140900, Zm00037ab151900, Zm00037ab158340, Zm00037ab169590, Zm00037ab181940, Zm00037ab196640, Zm00037ab197100, Zm00037ab197110, Zm00037ab207010, Zm00037ab209780, Zm00037ab216640, Zm00037ab224750, Zm00037ab226590, Zm00037ab227490, Zm00037ab228590, Zm00037ab228610, Zm00037ab228620, Zm00037ab228640, Zm00037ab241620, Zm00037ab241630, Zm00037ab241680, Zm00037ab241690, Zm00037ab243730, Zm00037ab254240, Zm00037ab257160, Zm00037ab264000, Zm00037ab269160, Zm00037ab280520, Zm00037ab285120, Zm00037ab285540, Zm00037ab286170, Zm00037ab286580, Zm00037ab286600, Zm00037ab296230, Zm00037ab296240, Zm00037ab302570, Zm00037ab302580, Zm00037ab302590, Zm00037ab302600, Zm00037ab309400, Zm00037ab319840, Zm00037ab319930, Zm00037ab326210, Zm00037ab330130, Zm00037ab333040, Zm00037ab333050, Zm00037ab333060, Zm00037ab333080, Zm00037ab333090, Zm00037ab334570, Zm00037ab334580, Zm00037ab334590, Zm00037ab334610, Zm00037ab336300, Zm00037ab337140, Zm00037ab337450, Zm00037ab337460, Zm00037ab342130, Zm00037ab344320, Zm00037ab344330, Zm00037ab345960, Zm00037ab349500, Zm00037ab351660, Zm00037ab353050, Zm00037ab354630, Zm00037ab358970, Zm00037ab358990, Zm00037ab385320, Zm00037ab385330, Zm00037ab386510, Zm00037ab387510, Zm00037ab387530, Zm00037ab387540, Zm00037ab394240, Zm00037ab394260, Zm00037ab397000, Zm00037ab398510, Zm00037ab402850, Zm00037ab406810, Zm00037ab415010, Zm00037ab416500, Zm00037ab421760, Zm00037ab421770, Zm00037ab421780, Zm00037ab421820, Zm00037ab421830, Zm00037ab421880, Zm00037ab421890, Zm00037ab421900, Zm00037ab421910, Zm00037ab421920, Zm00037ab427130, Zm00037ab430640, Zm00037ab436060, Zm00037ab439500, Zm00037ab446330, Zm00037ab446340

Identifier: PWY-5469
Pathway class: Lignan Biosynthesis
Linked pathways: (+)-pinoresinol -> matairesinol biosynthesis
Evidence in the reference record: computational

Summary (from the reference record of this pathway):
General background: (+)-Sesamin belongs to the furofuran group of lignans and is widespread among vascular plants. Sesamum indicum is broadly cultivated throughout the world because it contains high amounts of sesame oil in its seeds, a natural product which is highly valued because of its antioxidant properties. It has been found that these properties can be attributed to the furfuran lignans present in this oil such as piperitol, sesamin and sesamolin. There are many biological effects reported that connect to (+)-sesamin and derivatives thereof which are beneficial for humans from the viewpoint of health care. (+)-Sesamin was shown to provide protection against liver damage [PMID 12617602], decreased lipid peroxidation [PMID 14598914] as a result of elevating the concentration of vitamin E [PMID 11983822], and exhibited anti-inflammatory effects [PMID 10966903] and inhibition of vascular superoxide production [PMID 14646174]. About the pathway: All the lignans that are formed during the course of (+)-sesamin biosynthesis can be found in later phases of the seed development but not in leaves or early stages of seed development indicating a narrow window of corresponding biosynthetic activities [PMID 16785429]. The enzymatic activity successively converting (+)-pinoresinol to (+)-piperitol and (+)-sesamin has been identified in microsomes of Sesamum indicum seeds. The enzyme, a cytochrome P450-dependent monooxygenase (CYP81Q1) catalyzes the methylenedioxy bridge formation on different aromatic rings on both ends of (+)-pinoresinol, hence acting as a bifunctional protein [PMID 16785429]. The cloning of the gene and characterization of the enzyme provided insight into the mode of action and dismissed the previously proposed mechanism of two independently acting cytochrome P450's involved in those steps. Alternative routes that circumvent (+)-sesamin and form (+)-sesamolin via (+)-sesamolinol have been proposed but remain to be experimentally verified (Lewis et al. 1999 - Lewis99, Kato et al. 1998 - Kato98).
